# Cytoskeleton organisation > microfilament network > actin polymerisation > actin capping protein heterodimer > component alpha

Organism: Cucumis sativus L.
Source: MapMan bin assignment (PLAZA 5.0)

Genes assigned to this bin (1):
- CsaV3_2G006740

Identifier: 20.2.2.7.1
Parent bin: Cytoskeleton organisation > microfilament network > actin polymerisation > actin capping protein heterodimer
